Coenzyme A biosynthesis in Chryseobacterium carnipullorum

Class: Cofactor biosynthesis. Proteins placed by automatic annotation (unreviewed entries).

Sub-pathway: CoA from (R)-pantothenate
Step 1 of 5: pantothenate kinase (EC 2.7.1.33). Genes: coaX (EG346_05285, A0A1M7CPA3)
  (R)-pantothenate + ATP = (R)-4'-phosphopantothenate + ADP + H(+) [RHEA:16373]
Step 3 of 5: phosphopantothenoylcysteine decarboxylase (EC 4.1.1.36); phosphopantothenate--cysteine ligase (CTP) (EC 6.3.2.5). Genes: coaBC (EG346_07535, A0A3G6NNM5)
  N-[(R)-4-phosphopantothenoyl]-L-cysteine + H(+) = (R)-4'-phosphopantetheine + CO2 [RHEA:16793]
  (R)-4'-phosphopantothenate + L-cysteine + CTP = N-[(R)-4-phosphopantothenoyl]-L-cysteine + CMP + diphosphate + H(+) [RHEA:19397]
Step 4 of 5: pantetheine-phosphate adenylyltransferase (EC 2.7.7.3). Genes: coaD (EG346_02640, A0A1M7ECZ5)
  (R)-4'-phosphopantetheine + ATP + H(+) = 3'-dephospho-CoA + diphosphate [RHEA:19801]
Step 5 of 5: dephospho-CoA kinase (EC 2.7.1.24). Genes: coaE (EG346_09315, A0A1M7B9K5)
  3'-dephospho-CoA + ATP = ADP + CoA + H(+) [RHEA:18245]
